Organism: Phocaeicola dorei CL02T12C06. Proteins placed by automatic annotation (unreviewed entries).

Other members. Genes: HMPREF1064_01829 (I9FQF9)

Pathway: L-methionine biosynthesis via salvage pathway (amino-acid biosynthesis) in Phocaeicola dorei CL02T12C06.
